Organism: Nitratifractor salsuginis DSM 16511, genome GCF_000186245.1 (Campylobacterota); 3 of 4 orthologous groups of one pathway present.

- ProB, Glutamate 5-kinase (COG0263; EC 2.7.2.11): NITSA_RS02230 (WP_013553403.1, 263 aa)
  L-glutamate + ATP = L-glutamyl 5-phosphate + ADP
- ProA, Gamma-glutamyl phosphate reductase (COG0014; EC 1.2.1.41): NITSA_RS05670 (WP_013554059.1, 410 aa)
  L-glutamate 5-semialdehyde + phosphate + NADP(+) = L-glutamyl 5-phosphate + NADPH + H(+)
- ProC, Pyrroline-5-carboxylate reductase (COG0345; EC 1.5.1.2): NITSA_RS01915 (WP_013553340.1, 248 aa)
  (1) L-proline + NAD(+) = (S)-1-pyrroline-5-carboxylate + NADH + 2 H(+). (2) L-proline + NADP(+) = (S)-1-pyrroline-5-carboxylate + NADPH + 2 H(+)
Not found in this genome: OCDMu (COG2423)

Pathway or system: Proline biosynthesis.
